Glycosylphosphatidylinositol-anchor biosynthesis in Anopheles epiroticus

Class: Glycolipid biosynthesis. Proteins placed by automatic annotation (unreviewed entries).

Member: threonine--tRNA ligase (EC 6.1.1.3). Genes: AEPI005112 (A0A182PDV7)
  tRNA(Thr) + L-threonine + ATP = L-threonyl-tRNA(Thr) + AMP + diphosphate + H(+) [RHEA:24624]
Other members. Genes: AEPI000015 (A0A182NZD5), AEPI001968 (A0A182P4Y1), AEPI002475 (A0A182P6C7), AEPI003937 (A0A182PAI3), AEPI005203 (A0A182PE48), AEPI005873 (A0A182PG14), AEPI007261 (A0A182PJZ5), AEPI008650 (A0A182PNX1), AEPI009326 (A0A182PQU5), AEPI009777 (A0A182PS42), AEPI009897 (A0A182PSG2), AEPI011061 (A0A182PVS4), AEPI011281 (A0A182PWE4)
